Organism: Mus musculus (translated from human by orthology)

Regulation collected from pathway and interaction resources:
Ptprz1 (Receptor-type tyrosine-protein phosphatase zeta) acts on [this gene product] [Cellinker, DIP, HINT, HPMR, IntAct; PMID 20133774, 21969550, 9118959]
Cntnap1 (Contactin-associated protein 1) activates [this gene product] [HPMR, SIGNOR, Wang; PMID 9118959, 11069942]
Fyn (Tyrosine-protein kinase Fyn) acts on [this gene product] [HPRD, PhosphoPoint, SPIKE; PMID 7595520, 16713569]
Cdh6 (Cadherin-6) acts on [this gene product] [Cellinker; PMID 32589946]
Cntn2 (Contactin-2) acts on [this gene product] [CellTalkDB, EMBRACE, Fantom5, HPRD, Ramilowski2015, connectomeDB2020, iTALK; PMID 12139915]
Cntnap2 activates [this gene product] [SIGNOR; PMID 11069942]
L1cam acts on [this gene product] [CellTalkDB, Cellinker, Fantom5, HPRD, Ramilowski2015, STRING, connectomeDB2020, iTALK; PMID 7595520]
Mcam (Cell surface glycoprotein MUC18) acts on [this gene product] [CellPhoneDB, Cellinker, Wojtowicz2020; PMID 32822567]
Ncam1 acts on [this gene product] [Cellinker; PMID 7595520]
Thy1 (Thy-1 membrane glycoprotein) acts on [this gene product] [Cellinker; PMID 7595520]
Tnc (Tenascin) acts on [this gene product] [CellTalkDB, Cellinker, EMBRACE, Fantom5, HPRD, Ramilowski2015, connectomeDB2020, iTALK; PMID 10103110]
Signalling regulators without a cited paper, each acts on [this gene product]: Atm [SPIKE]
E2f4 (Transcription factor E2F4) regulates transcription of [this gene product] [HTRIdb; PMID 17531812]
Binding partners, no direction known: [this gene product] [HPRD, NetPath; PMID 12700241, 7628014, 14567914]; Prnp [HPRD, SPIKE; PMID 15146195, 16713569]; Ptprb [BioGRID, HINT, HPRD; PMID 7628014, 9049255, 12700241, 9584610]

Target: Cntn1
Identifier: P12960
Protein name: Contactin-1